Clusters of the STRING functional association network
Organism: Pantoea dispersa

Mixed, incl. Hydrogen sulfide metabolic process, and Heme biosynthetic process: KTS01528.1, truC, KTS01530.1, hemA, hemH, KTR99853.1, hemC, KTR99443.1, cysT, cysW, cysA, cysM, gltX, KTR98871.1, nirD-2, KTR98872.1, ntrB, KTR98874.1, KTR98875.1, cobA, hemE, KTR98244.1, KTR98245.1, KTR98246.1, KTR98137.1, nirD, nirC, cysG, KTR98068.1, hemL, KTR97629.1, cysJ, cysI, cysH, KTR97273.1, cysD, cysN, cysC
Heme biosynthetic process, and Nitrate assimilation: hemA, hemH, hemC, gltX, KTR98871.1, nirD-2, KTR98872.1, ntrB, KTR98874.1, KTR98875.1, cobA, hemE, KTR98137.1, nirD, nirC, cysG, KTR98068.1, hemL, KTR97273.1
Siroheme metabolic process, and Protoporphyrinogen IX metabolic process: hemC, cobA, cysG, KTR98068.1, hemL, KTR97273.1
Nitrate assimilation: KTR98871.1, nirD-2, KTR98137.1, nirD, nirC
Pyruvate kinase activity, and Nucleoside monophosphate phosphorylation: pyk, pykF, adk, gmk, KTR97923.1
Hydrogen sulfide metabolic process, and Sulfate transport: KTS01528.1, truC, KTS01530.1, KTR99853.1, KTR99443.1, cysT, cysW, cysA, cysM, KTR98244.1, KTR98245.1, KTR98246.1, KTR97629.1, cysJ, cysI, cysH, cysD, cysN, cysC
Hydrogen sulfide metabolic process, and Sulfate transport: KTR99853.1, KTR99443.1, cysT, cysW, cysA, cysM, KTR97629.1, cysJ, cysI, cysH, cysD, cysN, cysC
Sulfate adenylyltransferase complex (ATP), and Sulfate transport: KTR99853.1, KTR99443.1, cysT, cysW, cysA, cysD, cysN, cysC
Mixed, incl. Regulation of nitrogen utilization, and Nitrogen metabolism: amtB, KTS00343.1, KTS00344.1, KTS00345.1, KTS00346.1, KTS00347.1, KTR99333.1, glnA, glnL, glnG, glnD, KTR97628.1, fadH
Regulation of nitrogen utilization, and Bacterial regulatory protein, Fis family: amtB, KTS00343.1, KTR99333.1, glnL, glnG, glnD
Mixed, incl. Prosthetic group metabolic process, and Thiamine biosynthetic process: KTS01568.1, mogA, thiM, thiD, selD, KTS00079.1, moeB, KTS00153.1, KTS00154.1, moaE, moaD, moaC, moaB, moaA, yvcK, modC, modB, modA, acrZ, KTS00175.1, modF, fdhD, FdnG, fdnG, fdxH, KTR99807.1, fdhE, KTR99700.1, selA, napD, napA, napB, napC, KTR99166.1, thiE, thiC, KTR98289.1, thiS, thiG, KTR98292.1, KTR98554.1, KTR98293.1, KTR98294.1, KTR98295.1, KTR98453.1, mobA, KTR97945.1
Mixed, incl. Prosthetic group metabolic process, and Formate dehydrogenase (NAD+) activity: KTS01568.1, mogA, selD, KTS00079.1, moeB, KTS00153.1, KTS00154.1, moaE, moaD, moaC, moaB, moaA, yvcK, modC, modB, modA, acrZ, KTS00175.1, modF, fdhD, FdnG, fdnG, fdxH, KTR99807.1, fdhE, KTR99700.1, selA, napD, napA, napB, napC, KTR99166.1, mobA, KTR97945.1
Prosthetic group metabolic process, and Molybdate ion transport: mogA, KTS00079.1, moeB, moaE, moaD, moaC, moaB, moaA, modC, modB, modA, acrZ, KTS00175.1, modF, mobA, KTR97945.1
Prosthetic group metabolic process: mogA, KTS00079.1, moeB, moaE, moaD, moaC, moaB, moaA, mobA, KTR97945.1
Molybdenum cofactor biosynthesis, and ThiS family: moaE, moaD, moaC, moaB, moaA
Molybdate ion transport: modC, modB, modA, acrZ, KTS00175.1
Mixed, incl. Molybdopterin oxidoreductase, and Selenium: KTS01568.1, selD, fdhD, FdnG, fdnG, fdxH, KTR99807.1, fdhE, KTR99700.1, selA, napD, napA, napB, napC, KTR99166.1
Formate dehydrogenase (NAD+) activity, and Selenium: selD, fdhD, FdnG, fdnG, fdxH, KTR99807.1, fdhE, KTR99700.1, selA, KTR99166.1
Formate dehydrogenase (NAD+) activity, and Ferric iron binding: FdnG, fdnG, fdxH, KTR99807.1, fdhE
Anaerobic respiration, and Nitrate assimilation: KTS01568.1, napD, napA, napB, napC
Thiamine biosynthetic process, and Ubiquitin-like modifier activating enzyme activity: thiM, thiD, thiE, thiC, KTR98289.1, thiS, thiG, KTR98292.1, KTR98554.1, KTR98293.1, KTR98294.1, KTR98295.1, KTR98453.1
Mixed, incl. Thiamine biosynthetic process, and ThiF family: KTR98289.1, thiS, thiG, KTR98292.1, KTR98554.1, KTR98293.1, KTR98294.1
Thiamine diphosphate metabolic process: thiM, thiD, thiE, thiC, KTR98453.1
Mixed, incl. Iron-sulfur cluster assembly, and Iron-dependent Transcriptional regulator: csdA, csdE, sufA, sufB, sufC, sufD, sufS, sufE, KTS00858.1, KTR99715.1, hmp, KTR99341.1, trmJ-2, iscR, iscS, pepB, sseB, KTR98984.1, KTR99100.1, hpxD, KTR98880.1, nfuA, erpA, djlA, nsrR
Iron-sulfur cluster assembly, and Iron-dependent Transcriptional regulator: csdA, csdE, sufA, sufB, sufC, sufD, sufS, sufE, KTS00858.1, KTR99715.1, hmp, iscR, iscS, KTR98984.1, hpxD, KTR98880.1, nfuA, erpA, djlA, nsrR
Mixed, incl. Iron-dependent Transcriptional regulator, and Iron-sulphur cluster biosynthesis: KTR99715.1, hmp, iscR, iscS, KTR98984.1, hpxD, KTR98880.1, nfuA, erpA, djlA, nsrR
Iron-sulphur cluster biosynthesis, and DnaJ molecular chaperone homology domain: iscR, iscS, nfuA, erpA, djlA
Iron-sulfur cluster assembly complex, and Selenocysteine lyase activity: sufB, sufC, sufD, sufS, sufE
tRNA aminoacylation: valS, metG, argS, aspS, pheS, pheT, tyrS, serS, glnS, leuS, glyS, glyQ, hisS, proS, ileS, alaS, asnS, KTR96900.1
Mixed, incl. Cytosol aminopeptidase family, catalytic domain, and Streptomycin biosynthesis: KTR99341.1, trmJ-2, pepB, sseB, KTR99100.1
Mixed, incl. Peptidase family U32, and SCP-2 sterol transfer family: KTS01150.1, KTS01322.1, uspE, KTR99038.1, ompW, KTR98755.1, hemN, KTR97565.1, KTR97566.1, KTR97567.1, KTR97568.1, KTR97569.1
Aminoacyl-tRNA biosynthesis: metG, argS, pheS, pheT, tyrS, glnS, leuS, proS, ileS, asnS
Peptidase family U32, and SCP-2 sterol transfer family: KTS01150.1, KTR97565.1, KTR97566.1, KTR97567.1, KTR97568.1
Mostly uncharacterized, incl. Cardiolipin synthase activity, and Lipid-binding: dusC, rhlE, KTS00149.1, KTS00150.1, clsB, KTS00152.1, KTR99571.1, KTR99572.1, yfcD, KTR99013.1, mpaA, KTR99205.1, cls, KTR98344.1, KTR98345.1, KTR97229.1, KTR97230.1, KTR97231.1
Mixed, incl. Cardiolipin synthase activity, and Flavodoxin-like fold: dusC, rhlE, KTS00149.1, KTS00150.1, clsB, KTS00152.1, KTR99013.1, mpaA, KTR99205.1, cls, KTR97229.1, KTR97230.1, KTR97231.1
Anticodon-binding domain of tRNA ligase, and arginyl-tRNA aminoacylation: metG, argS, leuS, proS, ileS
Mixed, incl. Lysyltransferase activity, and Cardiolipin synthase activity: dusC, rhlE, KTS00149.1, KTS00150.1, clsB, KTS00152.1
Mixed, incl. Flavodoxin-like fold, and Antibiotic biosynthesis monooxygenase: KTR99013.1, mpaA, KTR97229.1, KTR97230.1, KTR97231.1
Mixed, incl. Lipid-binding, and Glutathione transferase activity: KTR99571.1, KTR99572.1, yfcD, KTR98344.1, KTR98345.1
Mixed, incl. SOS response, and L,D-transpeptidase catalytic domain: KTS01590.1, dinF, lexA, KTS00965.1, umuC, KTS00797.1, rssA, KTS00587.1, KTS00003.1, KTS00004.1, KTS00005.1, elyC, KTS00143.1, dinB, KTS00470.1, recN, KTR98185.1, KTR98405.1, umuC-2, KTR98572.1, umuC-3, KTR98574.1, srkA, sfsA, KTR97709.1, sulA
